Coenzyme A biosynthesis in Azospirillum humicireducens

Class: Cofactor biosynthesis. Proteins placed by automatic annotation (unreviewed entries).

Sub-pathway: CoA from (R)-pantothenate
Step 1 of 5: pantothenate kinase (EC 2.7.1.33). Genes: coaX (A6A40_08520, A0A160JG93)
  (R)-pantothenate + ATP = (R)-4'-phosphopantothenate + ADP + H(+) [RHEA:16373]
Step 3 of 5: phosphopantothenoylcysteine decarboxylase (EC 4.1.1.36); phosphopantothenate--cysteine ligase (CTP) (EC 6.3.2.5). Genes: coaBC (A6A40_11740, A0A160JI27)
  N-[(R)-4-phosphopantothenoyl]-L-cysteine + H(+) = (R)-4'-phosphopantetheine + CO2 [RHEA:16793]
  (R)-4'-phosphopantothenate + L-cysteine + CTP = N-[(R)-4-phosphopantothenoyl]-L-cysteine + CMP + diphosphate + H(+) [RHEA:19397]
Step 4 of 5: pantetheine-phosphate adenylyltransferase (EC 2.7.7.3). Genes: coaD (A6A40_05675, A0A160JF03)
  (R)-4'-phosphopantetheine + ATP + H(+) = 3'-dephospho-CoA + diphosphate [RHEA:19801]
Step 5 of 5: dephospho-CoA kinase (EC 2.7.1.24). Genes: coaE (A6A40_12155, A0A160JHM9)
  3'-dephospho-CoA + ATP = ADP + CoA + H(+) [RHEA:18245]
